Organism: Utricularia gibba
Source: MapMan bin assignment (PLAZA 5.0)

Genes assigned to this bin (1):
- unitig_0.g2227

MapMan bin: Protein homeostasis > protein repair > protein-L-isoaspartate methyltransferase
Identifier: 19.5.1
Parent bin: Protein homeostasis > protein repair
